Mismatch repair - Candidatus Rickettsiella viridis
KEGG pathway rvi03430
Organism: Candidatus Rickettsiella viridis (Prokaryotes > Bacteria > other Gammaproteobacteria > Rickettsiella)
Genes are placed on KEGG's reference pathway by orthology. The organism may not use every step.
Class: Genetic Information Processing > Replication and repair

Genes:
- mutS (RVIR1_01180): DNA mismatch repair protein MutS [K03555]
- mutL (RVIR1_04050): DNA mismatch repair protein MutL [K03572]
- uvrD (RVIR1_12610): DNA-dependent helicase II [K03657; EC 5.6.2.4]
- xseA (RVIR1_12380): exodeoxyribonuclease 7 large subunit [K03601; EC 3.1.11.6]
- xseB (RVIR1_13830): exodeoxyribonuclease 7 small subunit [K03602; EC 3.1.11.6]
- recJ (RVIR1_09900): single-stranded-DNA-specific exonuclease RecJ [K07462; EC 3.1.-.-]
- ssb (RVIR1_07350): single-stranded DNA-binding protein [K03111]
- dnaE (RVIR1_11780): DNA polymerase III alpha subunit [K02337; EC 2.7.7.7]
- dnaN (RVIR1_00020): DNA polymerase III subunit beta [K02338; EC 2.7.7.7]
- dnaX (RVIR1_04940): DNA polymerase III subunits gamma and tau [K02343; EC 2.7.7.7]
- holA (RVIR1_04230): DNA polymerase III delta subunit [K02340; EC 2.7.7.7]
- holB (RVIR1_07580): DNA polymerase III delta prime subunit [K02341; EC 2.7.7.7]
- dnaQ (RVIR1_12480): DNA polymerase III epsilon subunit [K02342; EC 2.7.7.7]
- holC (RVIR1_12450): DNA polymerase III chi subunit HolC [K02339; EC 2.7.7.7]
- ligA (RVIR1_05020): DNA ligase [K01972; EC 6.5.1.2]
- dam (RVIR1_02080): DNA adenine methylase [K06223; EC 2.1.1.72]
